A KEGG organism pathway
Organism: Candidatus Phycorickettsia trachydisci (Prokaryotes > Bacteria > Alphaproteobacteria > Phycorickettsia)
Genes are placed on KEGG's reference pathway by orthology. The organism may not use every step.

[Reactions]
D-Fructose 1,6-bisphosphate => D-Fructose 6-phosphate. D-Fructose 1,6-bisphosphate + H2O <=> D-Fructose 6-phosphate + Orthophosphate (R00762, EC 3.1.3.11). Catalysed by fructose-1,6-bisphosphatase II / sedoheptulose-1,7-bisphosphatase: phytr_6020.
D-Fructose 1,6-bisphosphate <=> D-Glyceraldehyde 3-phosphate. D-Fructose 1,6-bisphosphate <=> Glycerone phosphate + D-Glyceraldehyde 3-phosphate (R01068, EC 4.1.2.13). Catalysed by fructose-bisphosphate aldolase, class I: phytr_4440.
D-Glyceraldehyde 3-phosphate <=> Glycerone phosphate (R01015, EC 5.3.1.1). Catalysed by triosephosphate isomerase (TIM): phytr_2970.
D-Fructose 1-phosphate <=> Glycerone phosphate + D-Glyceraldehyde (R02568, EC 4.1.2.13). Catalysed by fructose-bisphosphate aldolase, class I: phytr_4440.
D-Allose 6-phosphate <=> D-Allulose 6-phosphate (R09030, EC 5.3.1.6). Catalysed by ribose 5-phosphate isomerase B: phytr_670.

Name of this pathway: Fructose and mannose metabolism - Candidatus Phycorickettsia trachydisci
KEGG pathway ptc00051
Class: Metabolism > Carbohydrate metabolism
